Pyruvate metabolism in Lactobacillus ozensis DSM 23829 JCM 17196
Subsystem of EMBL GEMs Lactobacillus ozensis DSM 23829 JCM 17196, a genome-scale metabolic model of Lactobacillus ozensis DSM 23829 JCM 17196. It holds 8 reactions and 6 genes.
The model file names no subsystems; reactions are grouped by the subsystem or pathway that their identifiers have in BiGG, VMH, KEGG or MetaCyc, so a group may be only a fragment of its pathway.

1. Acetate kinase (ACKr), EC 2.7.2.15
   Acetate + ATP ⇌ Acetyl phosphate + ADP  (cytosol)
   Genes: WP_054658292.1

2. Phosphotransacetylase (PTAr), EC 2.3.1.8
   Acetyl-CoA + Phosphate ⇌ Acetyl phosphate + CoA  (cytosol)
   Genes: WP_056966627.1

3. Aldose reductase (acetol) (ALR3)
   Acetol + H+ + NADPH → (S)-Propane-1,2-diol + NADP+  (cytosol)

4. Lactate racemase (LacR), EC 5.1.2.1
   L-Lactate ⇌ D-Lactate  (cytosol)
   Genes: WP_056966517.1

5. D-lactate dehydrogenase (LDH_D), EC 1.1.1.28
   D-Lactate + NAD+ ⇌ H+ + NADH + Pyruvate  (cytosol)
   Genes: WP_056966782.1

6. Acetaldehyde dehydrogenase (acetylating) (ACALD), EC 1.2.1.10
   Acetaldehyde + CoA + NAD+ ⇌ Acetyl-CoA + H+ + NADH  (cytosol)
   Genes: WP_082605266.1

7. Alcohol dehydrogenase  reverse rxn  acetaldehyde   ethanol (ALCD2ir), EC 1.1.1.71
   Acetaldehyde + H+ + NADH → Ethanol + NAD+  (cytosol)
   Genes: WP_054657199.1

8. Alcohol dehydrogenase (ethanol) (ALCD2x), EC 1.1.1.71
   Ethanol + NAD+ ⇌ Acetaldehyde + H+ + NADH  (cytosol)
   Genes: WP_054657199.1

Genes: WP_082605266.1, WP_054658292.1, WP_054657199.1, WP_056966517.1, WP_056966782.1, WP_056966627.1